MapMan bin: Phytohormone action > salicylic acid > perception and signal transduction > receptor protein (NPR1)
Species: Glycine max
Database: MapMan bin assignment (MapMan store resource 533)
Identifier: 11.8.2.2
Parent bin: Phytohormone action > salicylic acid > perception and signal transduction

Genes assigned to this bin (1):
- LOC100800032 (BTB/POZ domain and ankyrin repeat-containing protein NPR1)
